Pathway: N-Glycan biosynthesis - Lagopus muta (rock ptarmigan)
KEGG pathway lmut00510
Organism: Lagopus muta (rock ptarmigan) (Eukaryotes > Animals > Birds > Galliformes)
Genes are placed on KEGG's reference pathway by orthology. The organism may not use every step.
Class: Metabolism > Glycan biosynthesis and metabolism

[N-glycan precursor biosynthesis (module M00055, complete in this genome)]
1. Dolichyl phosphate => N-Acetyl-D-glucosaminyldiphosphodolichol. UDP-N-acetyl-alpha-D-glucosamine + Dolichyl phosphate <=> UMP + N-Acetyl-D-glucosaminyldiphosphodolichol (R05969, EC 2.7.8.15). Catalysed by UDP-N-acetylglucosamine--dolichyl-phosphate N-acetylglucosaminephosphotransferase: DPAGT1 (125703611).
2. N-Acetyl-D-glucosaminyldiphosphodolichol => N,N'-Chitobiosyldiphosphodolichol. UDP-N-acetyl-D-glucosamine + N-Acetyl-D-glucosaminyldiphosphodolichol <=> UDP + N,N'-Chitobiosyldiphosphodolichol (R05970, EC 2.4.1.141). Catalysed by beta-1,4-N-acetylglucosaminyltransferase: ALG13 (125699929); beta-1,4-N-acetylglucosaminyltransferase: ALG14 (125693602).
3. N,N'-Chitobiosyldiphosphodolichol => (GlcNAc)2 (Man)1 (PP-Dol)1. GDP-D-mannose + N,N'-Chitobiosyldiphosphodolichol <=> GDP + G00003 (R05972, EC 2.4.1.142). Catalysed by beta-1,4-mannosyltransferase: ALG1 (125700646).
4. (GlcNAc)2 (Man)1 (PP-Dol)1 => (GlcNAc)2 (Man)2 (PP-Dol)1. GDP-D-mannose + G00003 <=> GDP + G00004 (R05973, EC 2.4.1.132). Catalysed by alpha-1,3/alpha-1,6-mannosyltransferase: ALG2 (125690955).
5. (GlcNAc)2 (Man)2 (PP-Dol)1 => (GlcNAc)2 (Man)3 (PP-Dol)1. GDP-D-mannose + G00004 <=> GDP + G00005 (R06238, EC 2.4.1.257). Catalysed by alpha-1,3/alpha-1,6-mannosyltransferase: ALG2.
6. (GlcNAc)2 (Man)3 (PP-Dol)1 => (GlcNAc)2 (Man)4 (PP-Dol)1. G00005 + GDP-D-mannose <=> G10526 + GDP (R06127, EC 2.4.1.131). Catalysed by alpha-1,2-mannosyltransferase: ALG11 (125685050).
7. (GlcNAc)2 (Man)4 (PP-Dol)1 => (GlcNAc)2 (Man)5 (PP-Dol)1. G10526 + GDP-D-mannose <=> G00006 + GDP (R06128, EC 2.4.1.131). Catalysed by alpha-1,2-mannosyltransferase: ALG11.
8. (GlcNAc)2 (Man)5 (PP-Dol)1 => (GlcNAc)2 (Man)6 (PP-Dol)1. Dolichyl phosphate D-mannose + G00006 <=> Dolichyl phosphate + G10595 (R06258, EC 2.4.1.258). Catalysed by alpha-1,3-mannosyltransferase: ALG3 (125697662).
9. (GlcNAc)2 (Man)6 (PP-Dol)1 => (GlcNAc)2 (Man)7 (PP-Dol)1. Dolichyl phosphate D-mannose + G10595 <=> Dolichyl phosphate + G10596 (R06259, EC 2.4.1.259). Catalysed by alpha-1,2-mannosyltransferase: ALG9 (125703553).
10. (GlcNAc)2 (Man)7 (PP-Dol)1 => (GlcNAc)2 (Man)8 (PP-Dol)1. Dolichyl phosphate D-mannose + G10596 <=> Dolichyl phosphate + G10597 (R06260, EC 2.4.1.260). Catalysed by alpha-1,6-mannosyltransferase: ALG12 (125691108).
11. (GlcNAc)2 (Man)8 (PP-Dol)1 => (GlcNAc)2 (Man)9 (PP-Dol)1. Dolichyl phosphate D-mannose + G10597 <=> Dolichyl phosphate + G00007 (R06261, EC 2.4.1.261). Catalysed by alpha-1,2-mannosyltransferase: ALG9.
12. From the substrate of step 1: Dolichyl phosphate => Dolichyl beta-D-glucosyl phosphate. UDP-glucose + Dolichyl phosphate <=> UDP + Dolichyl beta-D-glucosyl phosphate (R01005, EC 2.4.1.117). Catalysed by dolichyl-phosphate beta-glucosyltransferase: ALG5 (125694879).
13. Dolichyl beta-D-glucosyl phosphate + (GlcNAc)2 (Man)9 (PP-Dol)1 => (Glc)1 (GlcNAc)2 (Man)9 (PP-Dol)1. Dolichyl D-glucosyl phosphate + G00007 <=> Dolichyl phosphate + G10598 (R06262, EC 2.4.1.267). Catalysed by alpha-1,3-glucosyltransferase: ALG6 (125693056).
14. (Glc)1 (GlcNAc)2 (Man)9 (PP-Dol)1 => (Glc)2 (GlcNAc)2 (Man)9 (PP-Dol)1. Dolichyl D-glucosyl phosphate + G10598 <=> Dolichyl phosphate + G10599 (R06263, EC 2.4.1.265). Catalysed by alpha-1,3-glucosyltransferase: ALG8 (125693954).
15. (Glc)2 (GlcNAc)2 (Man)9 (PP-Dol)1 => (Glc)3 (GlcNAc)2 (Man)9 (PP-Dol)1. Dolichyl D-glucosyl phosphate + G10599 <=> Dolichyl phosphate + G00008 (R06264, EC 2.4.1.256). Catalysed by alpha-1,2-glucosyltransferase: ALG10 (125702022).

[N-glycan biosynthesis, complex type (module M00075, complete in this genome)]
1. (GlcNAc)3 (Man)5 (Asn)1 => (GlcNAc)3 (Man)3 (Asn)1. G00013 + 2 H2O <=> G00014 + 2 alpha-D-Mannose (R05984, EC 3.2.1.114). Catalysed by alpha-mannosidase II: MAN2A1 (125686853), MAN2A2 (125698331).
2. (GlcNAc)3 (Man)3 (Asn)1 => (GlcNAc)4 (Man)3 (Asn)1. UDP-N-acetyl-D-glucosamine + G00014 <=> UDP + G00015 (R05985, EC 2.4.1.143). Catalysed by alpha-1,6-mannosyl-glycoprotein beta-1,2-N-acetylglucosaminyltransferase: MGAT2 (125695091).
3. (GlcNAc)4 (Man)3 (Asn)1 => (GlcNAc)5 (Man)3 (Asn)1. UDP-N-acetyl-D-glucosamine + G00015 <=> UDP + G00019 (R05986, EC 2.4.1.144). Catalysed by beta-1,4-mannosyl-glycoprotein beta-1,4-N-acetylglucosaminyltransferase: MGAT3 (125699011).
4. From the product of step 2: (GlcNAc)4 (Man)3 (Asn)1 => (GlcNAc)5 (Man)3 (Asn)1. UDP-N-acetyl-D-glucosamine + G00015 <=> UDP + G00020 (R05987, EC 2.4.1.145). Catalysed by alpha-1,3-mannosylglycoprotein beta-1,4-N-acetylglucosaminyltransferase A/B: MGAT4D (125691582), MGAT4B (125700180), MGAT4A (125700707).
5. (GlcNAc)5 (Man)3 (Asn)1 => (GlcNAc)6 (Man)3 (Asn)1. UDP-N-acetyl-D-glucosamine + G00020 <=> UDP + G00021 (R05991, EC 2.4.1.155). Catalysed by alpha-1,3(6)-mannosylglycoprotein beta-1,6-N-acetyl-glucosaminyltransferase: MGAT5 (125697141); mannosyl alpha-1,6-glycoprotein beta-1,6-N-acetyl-glucosaminyltransferase, isozyme B: MGAT5B (125702042).
6. (GlcNAc)6 (Man)3 (Asn)1 => (GlcNAc)7 (Man)3 (Asn)1. UDP-N-acetyl-D-glucosamine + G00021 <=> UDP + G00022 (R05992, EC 2.4.1.201). Catalysed by alpha-1,3-mannosylglycoprotein beta-1,4-N-acetylglucosaminyltransferase C: 125684164, MGAT4C (125688456).
7. From the product of step 2: (GlcNAc)4 (Man)3 (Asn)1 => Core fucose. GDP-L-fucose + G00015 <=> GDP + Core fucose (R05988, EC 2.4.1.68). Catalysed by glycoprotein 6-alpha-L-fucosyltransferase: FUT8 (125694536).
8. Core fucose => (Gal)2 (GlcNAc)4 (LFuc)1 (Man)3 (Asn)1. 2 UDP-D-galactose + Core fucose <=> 2 UDP + G00017 (R05989, EC 2.4.1.38). Catalysed by beta-1,4-galactosyltransferase 1: B4GALT1 (125686500); beta-1,4-galactosyltransferase 2: B4GALT2 (125693023); beta-1,4-galactosyltransferase 3: B4GALT3 (125688132).
9. (Gal)2 (GlcNAc)4 (LFuc)1 (Man)3 (Asn)1 => DS 3. 2 CMP-N-acetylneuraminate + G00017 <=> 2 CMP + DS 3 (R05990, EC 2.4.3.1). Catalysed by beta-galactoside alpha-2,6-sialyltransferase (sialyltransferase 1): ST6GAL1 (125697731).

[N-glycan precursor trimming (module M00073, partly present)]
1. (Glc)3 (GlcNAc)2 (Man)9 (Asn)1 => (Glc)2 (GlcNAc)2 (Man)9 (Asn)1. H2O + G00009 <=> beta-D-Glucose + G00171 (R05979, EC 3.2.1.106). Catalysed by mannosyl-oligosaccharide glucosidase: MOGS (125691833).
2. (Glc)2 (GlcNAc)2 (Man)9 (Asn)1 => (Glc)1 (GlcNAc)2 (Man)9 (Asn)1. Reaction R05980. No gene is listed for this step.
3. (Glc)1 (GlcNAc)2 (Man)9 (Asn)1 => (GlcNAc)2 (Man)9 (Asn)1. Reaction R05981. No gene is listed for this step.
4. (GlcNAc)2 (Man)9 (Asn)1 => (GlcNAc)2 (Man)8 (Asn)1. H2O + G00011 <=> D-Mannose + G10694 (R06722, EC 3.2.1.209). Catalysed by endoplasmic reticulum Man9GlcNAc2 1,2-alpha-mannosidase: MAN1B1 (125702407).
5. (GlcNAc)2 (Man)8 (Asn)1 => (GlcNAc)2 (Man)5 (Asn)1. G10694 + 3 H2O <=> G00012 + 3 D-Mannose (R12479, EC 3.2.1.113). Catalysed by mannosyl-oligosaccharide alpha-1,2-mannosidase: MAN1C1 (125683960), MAN1A1 (125688695), MAN1A2 (125689243).

[Further reactions]
(Glc)3 (GlcNAc)2 (Man)9 (PP-Dol)1 + Protein asparagine => Dolichyl diphosphate + (Glc)3 (GlcNAc)2 (Man)9 (Asn)1. Protein asparagine + G00008 <=> Dolichyl diphosphate + G00009 (R05976, EC 2.4.99.18). Catalysed by dolichyl-diphosphooligosaccharide---protein glycosyltransferase subunit 4: OST4 (125689831); dolichyl-diphosphooligosaccharide---protein glycosyltransferase: STT3B (125695750), STT3A (125703742); dolichyl-diphosphooligosaccharide---protein glycosyltransferase subunit 1 (ribophorin I): RPN1 (125698616); dolichyl-diphosphooligosaccharide---protein glycosyltransferase subunit 2 (ribophorin II): RPN2 (125701240); dolichyl-diphosphooligosaccharide---protein glycosyltransferase subunit DAD1/OST2: DAD1 (125684729); dolichyl-diphosphooligosaccharide---protein glycosyltransferase subunit DDOST/WBP1: DDOST (125703285); dolichyl-diphosphooligosaccharide---protein glycosyltransferase subunit MAGT1/TUSC3: TUSC3 (125692091), MAGT1 (125699583); oligosaccharyltransferase complex subunit OSTC: OSTC (125692580); transmembrane protein 258: TMEM258 (125695350).
Dolichol => Dolichyl phosphate. CTP + Dolichol <=> CDP + Dolichyl phosphate (R01018, EC 2.7.1.108). Catalysed by dolichol kinase: DOLK (125702549).
GDP-mannose + Dolichyl phosphate => Dolichyl phosphate D-mannose. GDP-mannose + Dolichyl phosphate <=> GDP + Dolichyl phosphate D-mannose (R01009, EC 2.4.1.83). Catalysed by dolichol-phosphate mannosyltransferase: DPM1 (125701414); dolichol phosphate-mannose biosynthesis regulatory protein: DPM2 (125702470).
Dolichyl diphosphate => Dolichyl phosphate. Dolichyl diphosphate + H2O <=> Dolichyl phosphate + Orthophosphate (R01004, EC 3.6.1.43). Catalysed by dolichyldiphosphatase: DOLPP1 (125702563).
Polyprenol => Dolichol. Dolichol + NADP+ <=> Polyprenol + NADPH + H+ (R12299, EC 1.3.1.94). Catalysed by 3-oxo-5-alpha-steroid 4-dehydrogenase 3 / polyprenol reductase: SRD5A3 (125692454).
Polyprenol => ditrans,polycis-Polyprenal. Polyprenol + NAD+ <=> ditrans,polycis-Polyprenal + NADH + H+ (R13402, EC 1.1.1.441). Catalysed by polyprenol dehydrogenase [NAD(P)H]: DHRSX (125688415).
ditrans,polycis-Polyprenal => Dolichal. Dolichal + NADP+ <=> ditrans,polycis-Polyprenal + NADPH + H+ (R13444, EC 1.3.1.94). Catalysed by 3-oxo-5-alpha-steroid 4-dehydrogenase 3 / polyprenol reductase: SRD5A3.
Dolichal => Dolichol. Dolichol + NADP+ <=> Dolichal + NADPH + H+ (R13403, EC 1.1.1.441). Catalysed by polyprenol dehydrogenase [NAD(P)H]: DHRSX.

[Interactions and regulation (reference wiring, genes placed by orthology)]
MAN1B1 is linked to MAN1C1/MAN1A1/MAN1A2 (relation type not given).

[Other genes on the map]
ST6GAL2 (125688106): beta-galactoside alpha-2,6-sialyltransferase 2 isoform X1 [K00779; EC 2.4.3.1]

[Modules complete in this genome]
N-glycan precursor biosynthesis (M00055)
N-glycosylation by oligosaccharyltransferase (M00072)
N-glycan biosynthesis, complex type (M00075)
